Molybdopterin biosynthesis in Natronorubrum thiooxidans

Class: Cofactor biosynthesis. Proteins placed by automatic annotation (unreviewed entries).

Member: GTP 3',8-cyclase (EC 4.1.99.22). Genes: moaA (SAMN05421752_101155, A0A1N7C6V7)
  GTP + AH2 + S-adenosyl-L-methionine = (8S)-3',8-cyclo-7,8-dihydroguanosine 5'-triphosphate + 5'-deoxyadenosine + L-methionine + A + H(+) [RHEA:49576]
Member: cyclic pyranopterin monophosphate synthase (EC 4.6.1.17). Genes: moaC (SAMN05421752_101247, A0A1N7CC91)
  (8S)-3',8-cyclo-7,8-dihydroguanosine 5'-triphosphate = cyclic pyranopterin phosphate + diphosphate [RHEA:49580]
Other members. Genes: SAMN05421752_101612 (A0A1N7CW33), SAMN05421752_108178 (A0A1N7FWU6)
